vitamin E biosynthesis (tocotrienols)

Organism: Zea mays CML322
Source: MaizeGDB_E2P2_CML322 E2P2 pathway table (computationally predicted pathway/genome database)

Reaction steps:
1. geranylgeranyl diphosphate + homogentisate + H+ => diphosphate + 2-methyl-6-geranylgeranyl-1,4-benzoquinol + CO2 (EC 2.5.1.116; RXN-14929)
   enzyme: homogentisate geranylgeranyltransferase, encoded by Zm00025ab108740, Zm00025ab396790, Zm00025ab401510
2. 2-methyl-6-geranylgeranyl-1,4-benzoquinol => δ-tocotrienol (EC 5.5.1.24; RXN-14921)
   enzyme: tocopherol cyclase, encoded by Zm00025ab246580
3. S-adenosyl-L-methionine + δ-tocotrienol => S-adenosyl-L-homocysteine + β-tocotrienol + H+ (EC 2.1.1.95; RXN-14919)
   enzyme: tocopherol C-methyltransferase, encoded by Zm00025ab143740, Zm00025ab262320, Zm00025ab407210
4. S-adenosyl-L-methionine + 2-methyl-6-geranylgeranyl-1,4-benzoquinol => S-adenosyl-L-homocysteine + 2,3-dimethyl-6-geranylgeranyl-1,4-benzoquinol + H+ (EC 2.1.1.295; RXN-14917)
   enzyme: 2-methyl-6-phytyl-1,4-hydroquinone methyltransferase, encoded by Zm00025ab033360
   follows step 1
5. 2,3-dimethyl-6-geranylgeranyl-1,4-benzoquinol => γ-tocotrienol (EC 5.5.1.24; RXN-14922)
   no enzyme is linked to this step in the database
6. S-adenosyl-L-methionine + γ-tocotrienol => S-adenosyl-L-homocysteine + α-tocotrienol + H+ (EC 2.1.1.95; RXN-14918)
   no enzyme is linked to this step in the database

Genes (8): Zm00025ab108740, Zm00025ab396790, Zm00025ab401510, Zm00025ab246580, Zm00025ab143740, Zm00025ab262320, Zm00025ab407210, Zm00025ab033360

Identifier: PWY-7436
Synonyms: tocotrienol biosynthesis
Pathway class: Quinol and Quinone Biosynthesis; Vitamin Biosynthesis
Linked pathways: geranylgeranyl diphosphate -> geranylgeranyl diphosphate biosynthesis; homogentisate -> L-phenylalanine biosynthesis III (cytosolic, plants) -> 4-hydroxyphenylpyruvate biosynthesis
Evidence in the reference record: experimental
References: PMID 8827691, 23733887, 12897790, 8464850, 21223386, 22763462, 18810749, 17110122, 526275

Summary (from the reference record of this pathway):
The term vitamin E (tocochromenols) is a collective term for the eight forms of tocotrienols and tocopherols, each existing as α, β, γ, and δ species. Structurally tocotrienols and tocopherols differ only in the degree of unsaturation of their side-chain. The tocotrienol chain comprises three trans-double bonds, whereas the tocopherol chain is fully saturated. In addition, the α, β, γ, and δ species of both compound groups vary in the methylation pattern of the chromanol ring [PMID 12897790]. The tocotrienols are mostly found in monocots and a few dicots [PMID 17110122] whereas tocopherols are wider spread in the plant kingdom and dominate in the dicots [PMID 8827691]. Tocotrienols are known as potent antioxidant and because of that have been appreciated for their nutritive value in human food and animal fodder [PMID 8464850]. Moreover, health-promoting assets of tocotrienols such as anticancer properties [PMID 22095072] made this compound group commercially interesting as nutraceuticals. The biosynthetic pathway of tocotrienols (this pathway) only differs in one step from the biosynthesis of tocopherols (see vitamin E biosynthesis (tocopherols)). The first committed step of the pathway catalyzed by the homogentisate geranylgeranyl transferase (HGGT) is characterized by the high acceptance of geranylgeranyl diphosphate over the similar phytyl diphosphate which leads the way into tocopherol biosynthesis [PMID 12897790, 21223386]. All other enzymes after this step, i.e. tocopherol cyclases [PMID 18810749, 23733887] and tocopherol methyltransferases [PMID 22763462] can work with either one of the precursors and produce either tocotrienols, tocopherols or a mixture of both. This could also be demonstrated by introducing barley HGGT to species which do not produce tocotrienols, e.g. Arabidopsis, corn and tobacco. As a result of the transformation the transgenic plants produced predominantly tocotrienols and enhanced the overall production of vitamin E in those species [PMID 12897790, 21223386, 18810749, 526275].
